A KEGG organism pathway
Organism: Pseudobacter ginsenosidimutans (Prokaryotes > Bacteria > Bacteroidota > Pseudobacter)
Projected from a reference pathway through KEGG orthologs, so not all of it need apply to this organism.

[Reactions]
- Digalactosylceramide => Galactosylceramide. Digalactosylceramide + H2O <=> Galactosylceramide + D-Galactose (R04019, EC 3.2.1.22). Catalysed by alpha-galactosidase: FSB84_14645, FSB84_14675, FSB84_14685, FSB84_17725.
- Glucosylceramide => N-Acylsphingosine. Glucosylceramide + H2O <=> D-Glucose + N-Acylsphingosine (R01498, EC 3.2.1.45). Catalysed by glucosylceramidase: FSB84_08025.
- Lactosylceramide => Glucosylceramide. Lactosylceramide + H2O <=> Glucosylceramide + D-Galactose (R03355, EC 3.2.1.23). Catalysed by beta-galactosidase: FSB84_02405, FSB84_20940, FSB84_27620, FSB84_29305.
- Gangliotriaosylceramide-II3 sulfate => Lactosylceramide sulfate. Gangliotriaosylceramide-II3 sulfate + H2O <=> Lactosylceramide sulfate + N-Acetyl-D-galactosamine (R12963, EC 3.2.1.52). Catalysed by hexosaminidase: FSB84_07155, FSB84_13695, FSB84_18515, FSB84_22910, FSB84_28140.
- GM4 => Galactosylceramide. Galactosylceramide + N-Acetylneuraminate <=> GM4 + H2O (R04018, EC 3.2.1.18). Catalysed by sialidase-1: FSB84_27475.
- Globoside => alpha-D-Galactosyl-(1->4)-beta-D-galactosyl-(1->4)-beta-D-glucosyl-(1<->1)-ceramide. alpha-D-Galactosyl-(1->4)-beta-D-galactosyl-(1->4)-beta-D-glucosyl-(1<->1)-ceramide + N-Acetyl-D-galactosamine <=> Globoside + H2O (R04184, EC 3.2.1.52). Catalysed by hexosaminidase: FSB84_07155, FSB84_13695, FSB84_18515, FSB84_22910, FSB84_28140.
- alpha-D-Galactosyl-(1->4)-beta-D-galactosyl-(1->4)-beta-D-glucosyl-(1<->1)-ceramide => Lactosylceramide. alpha-D-Galactosyl-(1->4)-beta-D-galactosyl-(1->4)-beta-D-glucosyl-(1<->1)-ceramide + H2O <=> D-Galactose + Lactosylceramide (R03618, EC 3.2.1.22). Catalysed by alpha-galactosidase: FSB84_14645, FSB84_14675, FSB84_14685, FSB84_17725.
- N-Acetyl-D-galactosaminyl-(N-acetylneuraminyl)-D-galactosyl-D-glucosylceramide => GM3. N-Acetyl-D-galactosaminyl-(N-acetylneuraminyl)-D-galactosyl-D-glucosylceramide + H2O <=> GM3 + N-Acetyl-D-galactosamine (R04586, EC 3.2.1.52). Catalysed by hexosaminidase: FSB84_07155, FSB84_13695, FSB84_18515, FSB84_22910, FSB84_28140.
- GM3 => Lactosylceramide. Lactosylceramide + N-Acetylneuraminate <=> GM3 + H2O (R03491, EC 3.2.1.18). Catalysed by sialidase-1: FSB84_27475.
- GA2 => Lactosylceramide. GA2 + H2O <=> Lactosylceramide + N-Acetyl-D-galactosamine (R03492, EC 3.2.1.52). Catalysed by hexosaminidase: FSB84_07155, FSB84_13695, FSB84_18515, FSB84_22910, FSB84_28140.
- D-Glucosylsphingosine => Sphingosine. D-Glucosylsphingosine + H2O <=> D-Glucose + Sphingosine (R13178, EC 3.2.1.45). Catalysed by glucosylceramidase: FSB84_08025.

The pathway described above: Sphingolipid metabolism - Pseudobacter ginsenosidimutans
KEGG pathway pgo00600
Class: Metabolism > Lipid metabolism
